Dimethylallyl diphosphate biosynthesis in Zancudomyces culisetae

Class: Isoprenoid biosynthesis. Proteins placed by automatic annotation (unreviewed entries).

Sub-pathway: dimethylallyl diphosphate from isopentenyl diphosphate
Step 1 of 1: isopentenyl-diphosphate Delta-isomerase (EC 5.3.3.2). Genes: AX774_g4091 (A0A1R1PNA3)
  isopentenyl diphosphate = dimethylallyl diphosphate [RHEA:23284]
